FAD biosynthesis in Pseudomonas syringae pv. tomato str. DC3000

Class: Cofactor biosynthesis. Proteins placed by automatic annotation (unreviewed entries).

Sub-pathway: FAD from FMN
Step 1 of 1: FAD synthase (EC 2.7.7.2); riboflavin kinase (EC 2.7.1.26). Genes: ribF (PSPTO_0805, Q889E5)
  FMN + ATP + H(+) = FAD + diphosphate [RHEA:17237]
  riboflavin + ATP = FMN + ADP + H(+) [RHEA:14357]
